A KEGG organism pathway
Organism: Crocosphaera subtropica (Prokaryotes > Bacteria > Cyanobacteriota > Crocosphaera)
Projected from a reference pathway through KEGG orthologs, so not all of it need apply to this organism.

Reaction sequence 1
(1) alpha-D-Glucose => alpha-D-Glucose 6-phosphate. ATP + alpha-D-Glucose <=> ADP + alpha-D-Glucose 6-phosphate (R01786, EC 2.7.1.2). Catalysed by glucokinase: glk (cce_0595); glucokinase: cce_2522.
(2) alpha-D-Glucose 6-phosphate <=> D-Fructose 6-phosphate (R13199, EC 5.3.1.9). Catalysed by glucose-6-phosphate isomerase: pgi1 (cce_0666), pgi2 (cce_5178).
(3) D-Fructose 6-phosphate => D-Fructose 1,6-bisphosphate. ATP + D-Fructose 6-phosphate <=> ADP + D-Fructose 1,6-bisphosphate (R00756, EC 2.7.1.11). Catalysed by ATP-dependent phosphofructokinase / diphosphate-dependent phosphofructokinase: pfkA1 (cce_0669), pfkA2 (cce_3253).
(4) D-Fructose 1,6-bisphosphate <=> Glycerone phosphate + D-Glyceraldehyde 3-phosphate (R01068, EC 4.1.2.13). Catalysed by fructose-bisphosphate aldolase, class II: cce_1357; fructose-bisphosphate aldolase, class I: fda (cce_4254).
(5) Glycerone phosphate <=> D-Glyceraldehyde 3-phosphate. D-Glyceraldehyde 3-phosphate <=> Glycerone phosphate (R01015, EC 5.3.1.1). Catalysed by triosephosphate isomerase (TIM): tpi (cce_4304).
(6) D-Glyceraldehyde 3-phosphate <=> 3-Phospho-D-glyceroyl phosphate. D-Glyceraldehyde 3-phosphate + Orthophosphate + NAD+ <=> 3-Phospho-D-glyceroyl phosphate + NADH + H+ (R01061, EC 1.2.1.12). Catalysed by glyceraldehyde 3-phosphate dehydrogenase (phosphorylating): cce_2132, gap (cce_3612).
(7) 3-Phospho-D-glyceroyl phosphate <=> 3-Phospho-D-glycerate. ATP + 3-Phospho-D-glycerate <=> ADP + 3-Phospho-D-glyceroyl phosphate (R01512, EC 2.7.2.3). Catalysed by phosphoglycerate kinase: pgk (cce_4219).
(8) 3-Phospho-D-glycerate <=> 2-Phospho-D-glycerate. 2-Phospho-D-glycerate <=> 3-Phospho-D-glycerate (R01518, EC 5.4.2.11, 5.4.2.12). Catalysed by 2,3-bisphosphoglycerate-dependent phosphoglycerate mutase: gpmA (cce_1542), cce_5176; 2,3-bisphosphoglycerate-independent phosphoglycerate mutase: gpmI (cce_1789).
(9) 2-Phospho-D-glycerate <=> Phosphoenolpyruvate. 2-Phospho-D-glycerate <=> Phosphoenolpyruvate + H2O (R00658, EC 4.2.1.11). Catalysed by enolase 1/2/3: eno1 (cce_2156), eno2 (cce_5179).
(10) Phosphoenolpyruvate => Pyruvate. ATP + Pyruvate <=> ADP + Phosphoenolpyruvate (R00200, EC 2.7.1.40). Catalysed by pyruvate kinase: pykF4 (cce_0701), pykF3 (cce_1604), pykF1 (cce_3420), pykF2 (cce_5177).

Reaction sequence 2
(1) Oxaloacetate => Phosphoenolpyruvate. ATP + Oxaloacetate <=> ADP + Phosphoenolpyruvate + CO2 (R00341, EC 4.1.1.49). Catalysed by phosphoenolpyruvate carboxykinase (ATP): cce_0508.
(2) Phosphoenolpyruvate <=> 2-Phospho-D-glycerate. Reaction R00658 (eno1, eno2), as in step 9 of reaction sequence 1.
(3) 2-Phospho-D-glycerate <=> 3-Phospho-D-glycerate. Reaction R01518 (gpmA, cce_5176, gpmI), as in step 8 of reaction sequence 1.
(4) 3-Phospho-D-glycerate <=> 3-Phospho-D-glyceroyl phosphate. Reaction R01512 (pgk), as in step 7 of reaction sequence 1.
(5) 3-Phospho-D-glyceroyl phosphate <=> D-Glyceraldehyde 3-phosphate. Reaction R01061 (cce_2132, gap), as in step 6 of reaction sequence 1.
(6) D-Glyceraldehyde 3-phosphate <=> Glycerone phosphate. Reaction R01015 (tpi), as in step 5 of reaction sequence 1.
(7) Glycerone phosphate + D-Glyceraldehyde 3-phosphate <=> D-Fructose 1,6-bisphosphate. Reaction R01068 (cce_1357, fda), as in step 4 of reaction sequence 1.
(8) D-Fructose 1,6-bisphosphate => D-Fructose 6-phosphate. D-Fructose 1,6-bisphosphate + H2O <=> D-Fructose 6-phosphate + Orthophosphate (R00762, EC 3.1.3.11). Catalysed by fructose-1,6-bisphosphatase I: cce_4758; fructose-1,6-bisphosphatase II / sedoheptulose-1,7-bisphosphatase: glpX (cce_3974).

Reaction sequence 3
(1) Pyruvate + Thiamin diphosphate => 2-(alpha-Hydroxyethyl)thiamine diphosphate. Pyruvate + Thiamin diphosphate <=> 2-(alpha-Hydroxyethyl)thiamine diphosphate + CO2 (R00014, EC 1.2.4.1). Catalysed by pyruvate dehydrogenase E1 component subunit alpha: pdhA (cce_0292); pyruvate dehydrogenase E1 component subunit beta: pdhB (cce_4647).
(2) 2-(alpha-Hydroxyethyl)thiamine diphosphate + Enzyme N6-(lipoyl)lysine <=> [Dihydrolipoyllysine-residue acetyltransferase] S-acetyldihydrolipoyllysine + Thiamin diphosphate (R03270, EC 1.2.4.1). Catalysed by pyruvate dehydrogenase E1 component subunit alpha: pdhA; pyruvate dehydrogenase E1 component subunit beta: pdhB.
(3) [Dihydrolipoyllysine-residue acetyltransferase] S-acetyldihydrolipoyllysine <=> Acetyl-CoA + Enzyme N6-(dihydrolipoyl)lysine. Acetyl-CoA + Enzyme N6-(dihydrolipoyl)lysine <=> CoA + [Dihydrolipoyllysine-residue acetyltransferase] S-acetyldihydrolipoyllysine (R02569, EC 2.3.1.12). Catalysed by pyruvate dehydrogenase E2 component (dihydrolipoyllysine-residue acetyltransferase): pdhC (cce_2750).
* Alternative to steps 1-3: Pyruvate => Acetyl-CoA. Pyruvate + CoA + NAD+ <=> Acetyl-CoA + CO2 + NADH + H+ (R00209, EC 1.2.1.104). Catalysed by pyruvate dehydrogenase E1 component subunit alpha: pdhA; pyruvate dehydrogenase E1 component subunit beta: pdhB; dihydrolipoyl dehydrogenase: lpdA (cce_0735); pyruvate dehydrogenase E2 component (dihydrolipoyllysine-residue acetyltransferase): pdhC. Alternatively: 2 Reduced ferredoxin + Acetyl-CoA + CO2 + 2 H+ <=> 2 Oxidized ferredoxin + Pyruvate + CoA (R01196, EC 1.2.7.1). Catalysed by pyruvate-ferredoxin/flavodoxin oxidoreductase: nifJ (cce_0953). Alternatively: Pyruvate + CoA + Oxidized flavodoxin <=> Acetyl-CoA + CO2 + Reduced flavodoxin (R10866, EC 1.2.8.1). Catalysed by pyruvate-ferredoxin/flavodoxin oxidoreductase: nifJ.
(4) Enzyme N6-(dihydrolipoyl)lysine <=> Enzyme N6-(lipoyl)lysine. Enzyme N6-(dihydrolipoyl)lysine + NAD+ <=> Enzyme N6-(lipoyl)lysine + NADH + H+ (R07618, EC 1.8.1.4). Catalysed by dihydrolipoyl dehydrogenase: lpdA.

Further reactions
* beta-D-Glucose => beta-D-Glucose 6-phosphate. ATP + beta-D-Glucose <=> ADP + beta-D-Glucose 6-phosphate (R01600, EC 2.7.1.2). Catalysed by glucokinase: glk; glucokinase: cce_2522.
* alpha-D-Glucose 6-phosphate <=> beta-D-Glucose 6-phosphate (R02739, EC 5.3.1.9). Catalysed by glucose-6-phosphate isomerase: pgi1, pgi2.
* alpha-D-Glucose 6-phosphate <=> beta-D-Fructose 6-phosphate (R02740, EC 5.3.1.9). Catalysed by glucose-6-phosphate isomerase: pgi1, pgi2.
* D-Fructose 6-phosphate <=> D-Fructose 1,6-bisphosphate. Diphosphate + D-Fructose 6-phosphate <=> Orthophosphate + D-Fructose 1,6-bisphosphate (R00764, EC 2.7.1.90). Catalysed by ATP-dependent phosphofructokinase / diphosphate-dependent phosphofructokinase: pfkA1, pfkA2.
* D-Glyceraldehyde 3-phosphate => 3-Phospho-D-glycerate. D-Glyceraldehyde 3-phosphate + NADP+ + H2O <=> 3-Phospho-D-glycerate + NADPH + H+ (R01058, EC 1.2.1.9). Catalysed by glyceraldehyde-3-phosphate dehydrogenase (NADP+): cce_5188.
* Pyruvate <=> Phosphoenolpyruvate. ATP + Pyruvate + H2O <=> AMP + Phosphoenolpyruvate + Orthophosphate (R00199, EC 2.7.9.2). Catalysed by pyruvate, water dikinase: cce_2775, ppsA (cce_4692).
* Acetate => Acetyl-CoA. ATP + Acetate + CoA <=> AMP + Diphosphate + Acetyl-CoA (R00235, EC 6.2.1.1). Catalysed by acetyl-CoA synthetase: acs (cce_2016).
* Acetaldehyde <=> Acetate. Acetaldehyde + NAD+ + H2O <=> Acetate + NADH + H+ (R00710, EC 1.2.1.3). Catalysed by aldehyde dehydrogenase (NAD+): cce_2680, cce_3229.
* (S)-Lactate <=> Pyruvate. (S)-Lactate + NAD+ <=> Pyruvate + NADH + H+ (R00703, EC 1.1.1.27). Catalysed by L-lactate dehydrogenase: ldh (cce_5187).
* Ethanol <=> Acetaldehyde. Ethanol + NADP+ <=> Acetaldehyde + NADPH + H+ (R00746, EC 1.1.1.2). Catalysed by alcohol dehydrogenase (NADP+): cce_0782.
* Ethanol <=> Acetaldehyde. Ethanol + NAD+ <=> Acetaldehyde + NADH + H+ (R00754, EC 1.1.1.1). Catalysed by S-(hydroxymethyl)glutathione dehydrogenase / alcohol dehydrogenase: cce_1588; alcohol dehydrogenase, propanol-preferring: cce_0002, cce_4888.
* D-Glucose 1-phosphate <=> alpha-D-Glucose 6-phosphate (R00959, EC 5.4.2.2). Catalysed by phosphoglucomutase: pgm (cce_0606).

Compounds on the reference map, across all species
Pyruvate; Acetyl-CoA; D-Glucose; Acetate; Oxaloacetate; Thiamin diphosphate; Phosphoenolpyruvate; Acetaldehyde; D-Fructose 6-phosphate; D-Glucose 1-phosphate; Glycerone phosphate; D-Glyceraldehyde 3-phosphate; (S)-Lactate; 3-Phospho-D-glycerate; beta-D-Glucose; 3-Phospho-D-glyceroyl phosphate; alpha-D-Glucose; D-Fructose 1,6-bisphosphate; Ethanol; 2-Phospho-D-glycerate; alpha-D-Glucose 6-phosphate; 2,3-Bisphospho-D-glycerate; beta-D-Glucose 6-phosphate; Salicin; 2-(alpha-Hydroxyethyl)thiamine diphosphate; Arbutin; Arbutin 6-phosphate; Salicin 6-phosphate; Enzyme N6-(lipoyl)lysine; Enzyme N6-(dihydrolipoyl)lysine; [Dihydrolipoyllysine-residue acetyltransferase] S-acetyldihydrolipoyllysine

The pathway described above: Glycolysis / Gluconeogenesis - Crocosphaera subtropica
KEGG pathway cyt00010
Class: Metabolism > Carbohydrate metabolism

Glycolysis is the process of converting glucose into pyruvate and generating small amounts of ATP (energy) and NADH (reducing power). It is a central pathway that produces important precursor metabolites: six-carbon compounds of glucose-6P and fructose-6P and three-carbon compounds of glycerone-P, glyceraldehyde-3P, glycerate-3P, phosphoenolpyruvate, and pyruvate. Acetyl-CoA, another important precursor metabolite, is produced by oxidative decarboxylation of pyruvate. When the enzyme genes of this pathway are examined in completely sequenced genomes, the reaction steps of three-carbon compounds from glycerone-P to pyruvate form a conserved core module, which is found in almost all organisms and which sometimes contains operon structures in bacterial genomes. Gluconeogenesis is a synthesis pathway of glucose from noncarbohydrate precursors. It is essentially a reversal of glycolysis with minor variations of alternative paths.

Modules complete in this genome
* Glycolysis, core module involving three-carbon compounds (M00002)
* Gluconeogenesis, oxaloacetate => fructose-6P (M00003)
* Glycolysis (Embden-Meyerhof pathway), glucose => pyruvate (M00001)
* Pyruvate oxidation, pyruvate => acetyl-CoA (M00307)

Related pathways
* Citrate cycle (TCA cycle); Pentose phosphate pathway; Starch and sucrose metabolism; Pyruvate metabolism; Propanoate metabolism; Carbon fixation by Calvin cycle
